Fatty acid biosynthesis in Clostridium tetani E88

Class: Lipid metabolism. Proteins placed by automatic annotation (unreviewed entries).

Member: 3-oxoacyl-[acyl-carrier-protein] reductase (EC 1.1.1.100). Genes: CTC_00130 (Q899P0)
  a (3R)-hydroxyacyl-[ACP] + NADP(+) = a 3-oxoacyl-[ACP] + NADPH + H(+) [RHEA:17397]
Member: beta-ketoacyl-[acyl-carrier-protein] synthase I (EC 2.3.1.41); beta-ketoacyl-[acyl-carrier-protein] synthase II (EC 2.3.1.179). Genes: CTC_00131 (Q899N9)
  a fatty acyl-[ACP] + malonyl-[ACP] + H(+) = a 3-oxoacyl-[ACP] + holo-[ACP] + CO2 [RHEA:22836]
  (9Z)-hexadecenoyl-[ACP] + malonyl-[ACP] + H(+) = 3-oxo-(11Z)-octadecenoyl-[ACP] + holo-[ACP] + CO2 [RHEA:55040]
Other members. Genes: CTC_00132 (Q899N8)
